N-acetylneuraminate degradation in Termitidicoccus mucosus

Class: Amino-sugar metabolism. Proteins placed by automatic annotation (unreviewed entries).

Sub-pathway: D-fructose 6-phosphate from N-acetylneuraminate
Step 5 of 5: glucosamine-6-phosphate deaminase (EC 3.5.99.6). Genes: nagB (AW736_07690, A0A178IMU1)
  alpha-D-glucosamine 6-phosphate + H2O = beta-D-fructose 6-phosphate + NH4(+) [RHEA:12172]
